FMN biosynthesis in Actinomadura rudentiformis

Class: Cofactor biosynthesis. Proteins placed by automatic annotation (unreviewed entries).

Sub-pathway: FMN from riboflavin (ATP route)
Step 1 of 1: riboflavin kinase (EC 2.7.1.26); FAD synthase (EC 2.7.7.2). Genes: F8566_27620 (A0A6H9YXC7)
  riboflavin + ATP = FMN + ADP + H(+) [RHEA:14357]
  FMN + ATP + H(+) = FAD + diphosphate [RHEA:17237]
